Pantothenate and CoA biosynthesis in Phyllobacterium sp.
Subsystem of Phyllobacterium_sp__MAG_01__testmultiplegenomes_RAST_fbamodel_SEED_model (TheMEMOLab/SalmonMicrobialGenomeAtlas_SMGA), a genome-scale metabolic model of Phyllobacterium sp.. It holds 5 reactions and 5 genes.
The model file names no subsystems; reactions are grouped by the subsystem or pathway that their identifiers have in BiGG, VMH, KEGG or MetaCyc, so a group may be only a fragment of its pathway.

reaction | equation | compartment | EC | gene rule | PMID
ATP:pantothenate 4'-phosphotransferase | ATP + PAN -> ADP + H+ + 4-phosphopantothenate | cytosol_0 | 2.7.1.33 | Phyllobacterium_sp._MAG_01__testmultiplegenomes.RAST.CDS.1147 | -
Pantoate NADP plus 2 oxidoreductase | NADP + Pantoate <-> NADPH + H+ + 2-Dehydropantoate | cytosol_0 | 1.1.1.169 | Phyllobacterium_sp._MAG_01__testmultiplegenomes.RAST.CDS.1681 or Phyllobacterium_sp._MAG_01__testmultiplegenomes.RAST.CDS.3590 or Phyllobacterium_sp._MAG_01__testmultiplegenomes.RAST.CDS.2723 | -
5 10 Methylenetetrahydrofolate 3 methyl 2 oxobutanoate hydroxymethyltransferase | H2O + 3-Methyl-2-oxobutanoate + 5-10-Methylenetetrahydrofolate <-> Tetrahydrofolate + 2-Dehydropantoate | cytosol_0 | 2.1.2.11 | Phyllobacterium_sp._MAG_01__testmultiplegenomes.RAST.CDS.3797 | -
ATP:pantothenate 4'-phosphotransferase | ATP + Pantetheine -> ADP + H+ + Phosphopantetheine | cytosol_0 | 2.7.1.33, 2.7.1.34 | Phyllobacterium_sp._MAG_01__testmultiplegenomes.RAST.CDS.1147 | -
CoA:apo-[acyl-carrier-protein] pantetheinephosphotransferase | CoA + apo-ACP -> Adenosine 3-5-bisphosphate + ACP | cytosol_0 | 2.7.8.-, 2.7.8.7 | unknown gene | -

Genes: Phyllobacterium_sp._MAG_01__testmultiplegenomes.RAST.CDS.1147, Phyllobacterium_sp._MAG_01__testmultiplegenomes.RAST.CDS.1681, Phyllobacterium_sp._MAG_01__testmultiplegenomes.RAST.CDS.3590, Phyllobacterium_sp._MAG_01__testmultiplegenomes.RAST.CDS.2723, Phyllobacterium_sp._MAG_01__testmultiplegenomes.RAST.CDS.3797